Organism: Dioscorea dumetorum
Source: MapMan bin assignment (PLAZA 5.0)

Genes assigned to this bin (2):
- DDU556G0707
- DDU629G0012

MapMan bin: Photosynthesis > photophosphorylation > photosystem II > PS-II complex > component PsbY
Identifier: 1.1.1.2.13
Parent bin: Photosynthesis > photophosphorylation > photosystem II > PS-II complex
